AGORA2 Syntrophus gentianae DSM 8423: Tryptophan metabolism
Organism: Syntrophus gentianae DSM 8423
11 reactions and 17 genes.

reaction | equation | compartment | EC | gene rule | PMID
Acetyl Coenzyme A C-Acetyltransferase | 2 Acetyl-CoA <=> Acetoacetyl-CoA + Coenzyme A | cytosol | 2.3.1.9 | (BMY10_RS13730 or BMY10_RS06355 or BMY10_RS00605) or (BMY10_RS13730 or BMY10_RS00605) | -
anthranilate synthase | chorismate + L-glutamine => anthranilate + L-glutamate + proton + Pyruvate | cytosol | 4.1.3.27 | BMY10_RS04860 and BMY10_RS04855 | -
anthranilate phosphoribosyltransferase | anthranilate + 5-Phospho-alpha-D-ribose 1-diphosphate => Diphosphate + N-(5-Phospho-D-ribosyl)anthranilate | cytosol | 2.4.2.18 | BMY10_RS04850 or BMY10_RS03755 | -
phosphoribosylanthranilate isomerase | N-(5-Phospho-D-ribosyl)anthranilate <=> 1-(2-Carboxyphenylamino)-1-deoxy-D-ribulose 5-phosphate | cytosol | 5.3.1.24 | BMY10_RS11005 or BMY10_RS04840 or BMY10_RS03745 | -
indole-3-glycerol-phosphate synthase | 1-(2-Carboxyphenylamino)-1-deoxy-D-ribulose 5-phosphate + proton => C-(3-Indolyl)-glycerol 3-phosphate + Carbon dioxide + Water | cytosol | 4.1.1.48 | BMY10_RS04845 or BMY10_RS03740 | -
tryptophan synthase (indoleglycerol phosphate) | C-(3-Indolyl)-glycerol 3-phosphate + L-serine => Glyceraldehyde 3-phosphate + Water + L-tryptophan | cytosol | 4.2.1.20 | BMY10_RS04830 and BMY10_RS04835 | -
(1S,2R)-1-C-(indol-3-yl)glycerol 3-phosphate | C-(3-Indolyl)-glycerol 3-phosphate <=> Glyceraldehyde 3-phosphate + Indole | cytosol | 4.2.1.20 | BMY10_RS04830 and BMY10_RS04835 | -
tryptophan synthase (indole) | Indole + L-serine => Water + L-tryptophan | cytosol | 4.2.1.122, 4.2.1.20 | BMY10_RS04830 and BMY10_RS04835 | -
L-Tryptophan Decarboxy-Lyase | proton + L-tryptophan => Carbon dioxide + Tryptamine | cytosol | 4.1.1.28 | BMY10_RS17025 | -
Tryptophanase (L-tryptophan) irreversible | Water + L-tryptophan => Indole + Ammonium + Pyruvate | cytosol | - | BMY10_RS02990 or BMY10_RS14120 | -
anthranilate synthase 2 | chorismate + Ammonium => anthranilate + Water + proton + Pyruvate | cytosol | 4.1.3.27 | BMY10_RS04860 and BMY10_RS04855 | -